Gut microbiome atlas model msp_0605: Valine, leucine and isoleucine degradation
Organism: unclassified Oscillospiraceae (metagenomic species pangenome msp_0605)
4 reactions.
The model file names no subsystems; reactions are grouped by the subsystem or pathway that their identifiers have in BiGG, VMH, KEGG or MetaCyc, so a group may be only a fragment of its pathway.

- L-methylmalonyl-CoA <=> Succinyl-CoA in the cytosol. (R)-2-Methyl-3-oxopropanoyl-CoA CoA-carbonylmutase (EC 5.4.99.2), no gene assigned.
- CoA + 2-Methylacetoacetyl-CoA => Acetyl-CoA + Propionyl-CoA in the cytosol. Propanoyl-CoA:acetyl-CoA C-acyltransferase (EC 2.3.1.16), no gene assigned.
- L-methylmalonyl-CoA <=> D-methylmalonyl-CoA in the cytosol. (R)-2-Methyl-3-oxopropanoyl-CoA 2-epimerase (EC 5.1.99.1), no gene assigned.
- FADH2 + Dimethylacryloyl-CoA => FAD + Isovaleryl-CoA in the cytosol. 3-Methylbutanoyl-CoA:(acceptor) 2,3-oxidoreductase (EC 1.3.99.3, 1.3.99.10), no gene assigned.